Organism: Ureibacillus xyleni. Proteins placed by automatic annotation (unreviewed entries).

Member: coproporphyrinogen III oxidase (coproporphyrin-forming) (EC 1.3.3.15). Genes: SAMN05880501_10277 (A0A285RWY4), SAMN05880501_109113 (A0A285T7L8)
  coproporphyrinogen III + 3 O2 = coproporphyrin III + 3 H2O2 [RHEA:43436]
Member: coproporphyrin ferrochelatase (EC 4.99.1.9). Genes: cpfC (SAMN05880501_109112, A0A285T642)
  Fe-coproporphyrin III + 2 H(+) = coproporphyrin III + Fe(2+) [RHEA:49572]

Pathway: protoheme biosynthesis (porphyrin-containing compound metabolism) in Ureibacillus xyleni.
